A KEGG organism pathway
Organism: Fructilactobacillus lindneri (Prokaryotes > Bacteria > Bacilli > Fructilactobacillus)
Genes are placed on KEGG's reference pathway by orthology. The organism may not use every step.

[Reactions]
* L-Alanine <=> D-Alanine (R00401, EC 5.1.1.1). Catalysed by alanine racemase: AYR59_00300.
* D-Alanine => D-Alanyl-D-alanine. ATP + 2 D-Alanine <=> ADP + Orthophosphate + D-Alanyl-D-alanine (R01150, EC 6.3.2.4). Catalysed by D-alanine-D-alanine ligase: AYR59_06510.
* L-Aspartate <=> D-Aspartate (R00491, EC 5.1.1.13). Catalysed by aspartate racemase: AYR59_06080.
* D-Glutamine => D-Glutamate. D-Glutamine + H2O <=> D-Glutamate + Ammonia (R01579, EC 3.5.1.2). Catalysed by glutaminase: AYR59_03390; phosphoribosylformylglycinamidine synthase subunit PurQ / glutaminase: AYR59_03580.
* D-Glutamate => UDP-N-acetylmuramoyl-L-alanyl-D-glutamate. ATP + UDP-N-acetylmuramoyl-L-alanine + D-Glutamate <=> ADP + Orthophosphate + UDP-N-acetylmuramoyl-L-alanyl-D-glutamate (R02783, EC 6.3.2.9). Catalysed by UDP-N-acetylmuramoylalanine--D-glutamate ligase: murD (AYR59_04305).
* L-Glutamate <=> D-Glutamate (R00260, EC 5.1.1.3). Catalysed by glutamate racemase: AYR59_06305.
* LL-2,6-Diaminoheptanedioate <=> meso-2,6-Diaminoheptanedioate (R02735, EC 5.1.1.7). Catalysed by diaminopimelate epimerase: AYR59_02245.
* meso-2,6-Diaminoheptanedioate => L-Lysine. meso-2,6-Diaminoheptanedioate <=> L-Lysine + CO2 (R00451, EC 4.1.1.20). Catalysed by diaminopimelate decarboxylase: AYR59_02255.

Name of this pathway: D-Amino acid metabolism - Fructilactobacillus lindneri
KEGG pathway lle00470
Class: Metabolism > Metabolism of other amino acids
